Pyruvate fermentation in Bifidobacterium vansinderenii

Class: Fermentation. Proteins placed by automatic annotation (unreviewed entries).

Sub-pathway: formate from pyruvate
Step 1 of 1: formate C-acetyltransferase (EC 2.3.1.54). Genes: Tam10B_2335 (A0A229VVE7)
  formate + acetyl-CoA = pyruvate + CoA [RHEA:11844]
